Cell Envelope Biosynthesis in Staphylococcus lutrae ATCC 700373
Subsystem of EMBL GEMs Staphylococcus lutrae ATCC 700373, a genome-scale metabolic model of Staphylococcus lutrae ATCC 700373. It holds 73 reactions and 24 genes.
The model file names no subsystems; reactions are grouped by the subsystem or pathway that their identifiers have in BiGG, VMH, KEGG or MetaCyc, so a group may be only a fragment of its pathway.

- (R)-3-Hydroxytetradecanoyl-[acyl-carrier protein] -> H2O + Trans-Tetradec-2-enoyl-[acyl-carrier protein] in the cytosol. 3-hydroxyacyl-[acyl-carrier-protein] dehydratase (n-C14:0) (EC 4.2.1.59), encoded by WP_085236755.1.
- H+ + NADH + Trans-Tetradec-2-enoyl-[acyl-carrier protein] -> Myristoyl-ACP (n-C14:0ACP) + NAD+ in the cytosol. Enoyl-[acyl-carrier-protein] reductase (NADH) (n-C14:0) (EC 2.3.1.-), no gene assigned.
- H+ + Malonyl-[acyl-carrier protein] + Myristoyl-ACP (n-C14:0ACP) -> 3-Oxohexadecanoyl-[acyl-carrier protein] + Acyl carrier protein + CO2 in the cytosol. 3-oxoacyl-[acyl-carrier-protein] synthase (n-C16:0) (EC 2.3.1.86), no gene assigned.
- 3-Oxohexadecanoyl-[acyl-carrier protein] + H+ + NADPH <-> R-3-hydroxypalmitoyl-[acyl-carrier protein] + NADP+ in the cytosol. 3-oxoacyl-[acyl-carrier-protein] reductase (n-C16:0) (EC 2.3.1.86), encoded by WP_085238179.1.
- R-3-hydroxypalmitoyl-[acyl-carrier protein] -> H2O + Trans-Hexadec-2-enoyl-[acyl-carrier protein] in the cytosol. 3-hydroxyacyl-[acyl-carrier-protein] dehydratase (n-C16:0) (EC 4.2.1.59), encoded by WP_085236755.1.
- H+ + NADPH + Trans-Hexadec-2-enoyl-[acyl-carrier protein] -> NADP+ + Palmitoyl-ACP (n-C16:0ACP) in the cytosol. Enoyl-[acyl-carrier-protein] reductase (NADPH) (n-C16:0) (EC 1.3.1.10), no gene assigned.
- Acyl carrier protein + ATP + Hexadecanoate (n-C16:0) -> AMP + Palmitoyl-ACP (n-C16:0ACP) + Diphosphate in the cytosol. Acyl-[acyl-carrier-protein] synthetase  (n-C16:0) (EC 6.2.1.20), no gene assigned.
- Acyl carrier protein + ATP + Hexadecenoate (n-C16:1) -> AMP + Cis-hexadec-9-enoyl-[acyl-carrier protein] (n-C16:1) + Diphosphate in the cytosol. Acyl-[acyl-carrier-protein] synthetase  (n-C16:1), no gene assigned.
- H+ + Cis-hexadec-9-enoyl-[acyl-carrier protein] (n-C16:1) + Malonyl-[acyl-carrier protein] -> 3-oxo-cis-vacc-11-enoyl-[acyl-carrier protein] + Acyl carrier protein + CO2 in the cytosol. 3-oxoacyl-[acyl-carrier-protein] synthase (n-C18:1) (EC 2.3.1.179), no gene assigned.
- 3-oxo-cis-vacc-11-enoyl-[acyl-carrier protein] + H+ + NADPH -> (R)-3-hydroxy-cis-vacc-11-enoyl-[acyl-carrier protein] + NADP+ in the cytosol. 3-oxoacyl-[acyl-carrier-protein] reductase (n-C18:1) (EC 1.1.1.100), encoded by WP_085238179.1.
- (R)-3-hydroxy-cis-vacc-11-enoyl-[acyl-carrier protein] -> H2O + Trans-3-cis-11-vacceoyl-[acyl-carrier protein] in the cytosol. 3-hydroxyacyl-[acyl-carrier-protein] dehydratase (n-C18:1) (EC 4.2.1.61), encoded by WP_085236755.1.
- H+ + NADH + Trans-3-cis-11-vacceoyl-[acyl-carrier protein] -> NAD+ + Cis-octadec-11-enoyl-[acyl-carrier protein] (n-C18:1) in the cytosol. Enoyl-[acyl-carrier-protein] reductase (NADH) (n-C18:1) (EC 1.3.1.9), no gene assigned.
- Acyl carrier protein + ATP + Octadecenoate (n-C18:1) -> AMP + Cis-octadec-11-enoyl-[acyl-carrier protein] (n-C18:1) + Diphosphate in the cytosol. Acyl-[acyl-carrier-protein] synthetase  (n-C18:1), no gene assigned.
- Acyl carrier protein + ATP + Octadecanoate (n-C18:0) -> AMP + Octadecanoyl-ACP (n-C18:0ACP) + Diphosphate in the cytosol. Acyl-[acyl-carrier-protein] synthetase  (n-C18:0) (EC 6.2.1.20), no gene assigned.
- Acyl carrier protein + ATP + Dodecanoate (n-C12:0) -> AMP + Dodecanoyl-ACP (n-C12:0ACP) + Diphosphate in the cytosol. Acyl-[acyl-carrier-protein] synthetase  (n-C12:0) (EC 6.2.1.), no gene assigned.
- H+ + NADPH + Trans-Tetradec-2-enoyl-[acyl-carrier protein] -> Myristoyl-ACP (n-C14:0ACP) + NADP+ in the cytosol. Enoyl-[acyl-carrier-protein] reductase (NADPH) (n-C14:0) (EC 2.3.1.86), no gene assigned.
- Acetoacetyl-ACP + H+ + NADPH <-> (3R)-3-Hydroxyacyl-[acyl-carrier protein] + NADP+ in the cytosol. 3-oxoacyl-[acyl-carrier-protein] reductase (n-C4:0) (EC 1.1.1.100), encoded by WP_085238179.1.
- (3R)-3-Hydroxyacyl-[acyl-carrier protein] -> But-2-enoyl-[acyl-carrier protein] + H2O in the cytosol. 3-hydroxyacyl-[acyl-carrier-protein] dehydratase (n-C4:0) (EC 4.2.1.58), encoded by WP_085236755.1.
- But-2-enoyl-[acyl-carrier protein] + H+ + NADPH -> Butyryl-ACP (n-C4:0ACP) + NADP+ in the cytosol. Enoyl-[acyl-carrier-protein] reductase (NADPH) (n-C4:0) (EC 2.3.1.86), no gene assigned.
- Butyryl-ACP (n-C4:0ACP) + H+ + Malonyl-[acyl-carrier protein] -> 3-Oxohexanoyl-[acyl-carrier protein] + Acyl carrier protein + CO2 in the cytosol. 3-oxoacyl-[acyl-carrier-protein] synthase (n-C6:0) (EC 2.3.1.86), no gene assigned.
- 3-Oxohexanoyl-[acyl-carrier protein] + H+ + NADPH <-> (R)-3-Hydroxyhexanoyl-[acyl-carrier protein] + NADP+ in the cytosol. 3-oxoacyl-[acyl-carrier-protein] reductase (n-C6:0) (EC 2.3.1.86), encoded by WP_085238179.1.
- (R)-3-Hydroxyhexanoyl-[acyl-carrier protein] -> H2O + Trans-Hex-2-enoyl-[acyl-carrier protein] in the cytosol. 3-hydroxyacyl-[acyl-carrier-protein] dehydratase (n-C6:0) (EC 4.2.1.59), encoded by WP_085236755.1.
- H+ + NADPH + Trans-Hex-2-enoyl-[acyl-carrier protein] -> Hexanoyl-ACP (n-C6:0ACP) + NADP+ in the cytosol. Enoyl-[acyl-carrier-protein] reductase (NADPH) (n-C6:0) (EC 2.3.1.86), no gene assigned.
- H+ + Hexanoyl-ACP (n-C6:0ACP) + Malonyl-[acyl-carrier protein] -> 3-Oxooctanoyl-[acyl-carrier protein] + Acyl carrier protein + CO2 in the cytosol. 3-oxoacyl-[acyl-carrier-protein] synthase (n-C8:0) (EC 2.3.1.86), no gene assigned.
- 3-Oxooctanoyl-[acyl-carrier protein] + H+ + NADPH <-> (R)-3-Hydroxyoctanoyl-[acyl-carrier protein] + NADP+ in the cytosol. 3-oxoacyl-[acyl-carrier-protein] reductase (n-C8:0) (EC 2.3.1.86), encoded by WP_085238179.1.
- (R)-3-Hydroxyoctanoyl-[acyl-carrier protein] -> H2O + Trans-Oct-2-enoyl-[acyl-carrier protein] in the cytosol. 3-hydroxyacyl-[acyl-carrier-protein] dehydratase (n-C8:0) (EC 4.2.1.59), encoded by WP_085236755.1.
- H+ + NADH + Trans-Oct-2-enoyl-[acyl-carrier protein] -> NAD+ + Octanoyl-ACP (n-C8:0ACP) in the cytosol. Enoyl-[acyl-carrier-protein] reductase (NADH) (n-C8:0) (EC 2.3.1.-), no gene assigned.
- H+ + Malonyl-[acyl-carrier protein] + Octanoyl-ACP (n-C8:0ACP) -> 3-Oxodecanoyl-[acyl-carrier protein] + Acyl carrier protein + CO2 in the cytosol. 3-oxoacyl-[acyl-carrier-protein] synthase (n-C10:0) (EC 2.3.1.86), no gene assigned.
- 3-Oxodecanoyl-[acyl-carrier protein] + H+ + NADPH <-> (R)-3-Hydroxydecanoyl-[acyl-carrier protein] + NADP+ in the cytosol. 3-oxoacyl-[acyl-carrier-protein] reductase (n-C10:0) (EC 2.3.1.86), encoded by WP_085238179.1.
- (R)-3-Hydroxydecanoyl-[acyl-carrier protein] -> H2O + Trans-Dec-2-enoyl-[acyl-carrier protein] in the cytosol. 3-hydroxyacyl-[acyl-carrier-protein] dehydratase (n-C10:0) (EC 4.2.1.59), encoded by WP_085236755.1.
- H+ + NADPH + Trans-Dec-2-enoyl-[acyl-carrier protein] -> Decanoyl-ACP (n-C10:0ACP) + NADP+ in the cytosol. Enoyl-[acyl-carrier-protein] reductase (NADPH) (n-C10:0) (EC 2.3.1.86), no gene assigned.
- Decanoyl-ACP (n-C10:0ACP) + H+ + Malonyl-[acyl-carrier protein] -> 3-Oxododecanoyl-[acyl-carrier protein] + Acyl carrier protein + CO2 in the cytosol. 3-oxoacyl-[acyl-carrier-protein] synthase (n-C12:0) (EC 2.3.1.86), no gene assigned.
- 3-Oxododecanoyl-[acyl-carrier protein] + H+ + NADPH <-> (R)-3-Hydroxydodecanoyl-[acyl-carrier protein] + NADP+ in the cytosol. 3-oxoacyl-[acyl-carrier-protein] reductase (n-C12:0) (EC 2.3.1.86), encoded by WP_085238179.1.
- (R)-3-Hydroxydodecanoyl-[acyl-carrier protein] -> H2O + Trans-Dodec-2-enoyl-[acyl-carrier protein] in the cytosol. 3-hydroxyacyl-[acyl-carrier-protein] dehydratase (n-C12:0) (EC 4.2.1.59), encoded by WP_085236755.1.
- H+ + NADPH + Trans-Dodec-2-enoyl-[acyl-carrier protein] -> Dodecanoyl-ACP (n-C12:0ACP) + NADP+ in the cytosol. Enoyl-[acyl-carrier-protein] reductase (NADPH) (n-C12:0) (EC 2.3.1.86), no gene assigned.
- H+ + Malonyl-[acyl-carrier protein] + Cis-tetradec-7-enoyl-[acyl-carrier protein] (n-C14:1) -> 3-oxo-cis-palm-9-eoyl-[acyl-carrier protein] + Acyl carrier protein + CO2 in the cytosol. 3-oxoacyl-[acyl-carrier-protein] synthase (n-C16:1) (EC 2.3.1.41), no gene assigned.
- 3-oxo-cis-palm-9-eoyl-[acyl-carrier protein] + H+ + NADPH -> (R)-3-hydroxy-cis-palm-9-eoyl-[acyl-carrier protein] + NADP+ in the cytosol. 3-oxoacyl-[acyl-carrier-protein] reductase (n-C16:1) (EC 1.1.1.100), encoded by WP_085238179.1.
- (R)-3-hydroxy-cis-palm-9-eoyl-[acyl-carrier protein] -> H2O + Trans-3-cis-9-palmitoleoyl-[acyl-carrier protein] in the cytosol. 3-hydroxyacyl-[acyl-carrier-protein] dehydratase (n-C16:1) (EC 4.2.1.61), encoded by WP_085236755.1.
- H+ + NADPH + Trans-3-cis-9-palmitoleoyl-[acyl-carrier protein] -> Cis-hexadec-9-enoyl-[acyl-carrier protein] (n-C16:1) + NADP+ in the cytosol. Enoyl-[acyl-carrier-protein] reductase (NADPH) (n-C16:1) (EC 1.3.1.10), no gene assigned.
- 2 D-Alanine + ATP <-> ADP + D-Alanyl-D-alanine + H+ + Phosphate in the cytosol. D-alanine-D-alanine ligase (reversible) (EC 6.3.2.4), encoded by WP_085236733.1.
- D-Alanyl-D-alanine + ATP + UDP-N-acetylmuramoyl-L-alanyl-D-gamma-glutamyl-meso-2,6-diaminopimelate -> ADP + H+ + Phosphate + UDP-N-acetylmuramoyl-L-alanyl-D-glutamyl-meso-2,6-diaminopimeloyl-D-alanyl-D-alanine in the cytosol. UDP-N-acetylmuramoyl-L-alanyl-D-glutamyl-meso-2,6-diaminopimeloyl-D-alanyl-D-alanine synthetase (EC 6.3.2.10), encoded by WP_085236731.1.
- Undecaprenyl phosphate + UDP-N-acetylmuramoyl-L-alanyl-D-glutamyl-meso-2,6-diaminopimeloyl-D-alanyl-D-alanine -> Undecaprenyl-diphospho-N-acetylmuramoyl-L-alanyl-D-glutamyl-meso-2,6-diaminopimeloyl-D-alanyl-D-alanine + UMP in the cytosol. Phospho-N-acetylmuramoyl-pentapeptide-transferase (meso-2,6-diaminopimelate) (EC 2.7.8.13), encoded by WP_085238066.1.
- UDP-N-acetyl-D-glucosamine + Undecaprenyl-diphospho-N-acetylmuramoyl-L-alanyl-D-glutamyl-meso-2,6-diaminopimeloyl-D-alanyl-D-alanine -> H+ + Undecaprenyl-diphospho-N-acetylmuramoyl-(N-acetylglucosamine)-L-ala-D-glu-meso-2,6-diaminopimeloyl-D-ala-D-ala + UDP in the cytosol. UDP-N-acetylglucosamine-N-acetylmuramyl-(pentapeptide)pyrophosphoryl-undecaprenol N-acetylglucosamine transferase (EC 2.4.1.227), encoded by WP_085238288.1.
- H2O + Tetradecanoyl-CoA (n-C14:0CoA) -> CoA + H+ + Tetradecanoate (n-C14:0) in the cytosol. Fatty-acid-CoA thioesterase (tetradecanoate) (EC 3.1.2.2), encoded by WP_085238396.1.
- H2O + Palmitoyl-CoA (n-C16:0CoA) -> CoA + H+ + Hexadecanoate (n-C16:0) in the cytosol. Fatty-acid-CoA thioesterase (hexadecanoate) (EC 3.1.2.22), encoded by WP_085238396.1.
- H2O + Octadecenoyl-CoA (n-C18:1CoA) -> CoA + H+ + Octadecenoate (n-C18:1) in the cytosol. Fatty-acid-CoA thioesterase (octadecenoate), no gene assigned.
- ATP [cytosol] + CoA [cytosol] + H+ [periplasm] + Tetradecenoate (n-C14:1) [periplasm] -> AMP [cytosol] + H+ [cytosol] + Diphosphate [cytosol] + Tetradecenoyl-CoA (n-C14:1CoA) [cytosol]. Fatty-acid-CoA ligase (tetradecenoate transport via vectoral Co-A coupling), no gene assigned.
- H2O + Tetradecenoyl-CoA (n-C14:1CoA) -> CoA + H+ + Tetradecenoate (n-C14:1) in the cytosol. Fatty-acid-CoA thioesterase (tetradecenoate), no gene assigned.
- ATP [cytosol] + CoA [cytosol] + H+ [periplasm] + Hexadecenoate (n-C16:1) [periplasm] -> AMP [cytosol] + H+ [cytosol] + Hexadecenoyl-CoA (n-C16:1CoA) [cytosol] + Diphosphate [cytosol]. Fatty-acid-CoA ligase (hexadecenoate transport via vectoral Co-A coupling), no gene assigned.
- H2O + Hexadecenoyl-CoA (n-C16:1CoA) -> CoA + H+ + Hexadecenoate (n-C16:1) in the cytosol. Fatty-acid-CoA thioesterase (hexadecenoate), encoded by WP_085238396.1.
- Acetyl-CoA + D-Glucosamine 1-phosphate -> N-Acetyl-D-glucosamine 1-phosphate + CoA + H+ in the cytosol. Glucosamine-1-phosphate N-acetyltransferase (EC 2.3.1.157), encoded by WP_085237517.1.
- N-Acetyl-D-glucosamine 1-phosphate + H+ + UTP -> Diphosphate + UDP-N-acetyl-D-glucosamine in the cytosol. UDP-N-acetylglucosamine diphosphorylase (EC 2.7.7.23), encoded by WP_085236811.1 or WP_085237517.1.
- Phosphoenolpyruvate + UDP-N-acetyl-D-glucosamine -> Phosphate + UDP-N-acetyl-3-O-(1-carboxyvinyl)-D-glucosamine in the cytosol. UDP-N-acetylglucosamine 1-carboxyvinyltransferase (EC 2.5.1.7), encoded by WP_085236757.1 or WP_085236778.1.
- H+ + NADPH + UDP-N-acetyl-3-O-(1-carboxyvinyl)-D-glucosamine -> NADP+ + UDP-N-acetylmuramate in the cytosol. UDP-N-acetylenolpyruvoylglucosamine reductase (EC 1.3.1.98), encoded by WP_085237738.1.
- L-Alanine + ATP + UDP-N-acetylmuramate -> ADP + H+ + Phosphate + UDP-N-acetylmuramoyl-L-alanine in the cytosol. UDP-N-acetylmuramoyl-L-alanine synthetase (EC 6.3.2.8), encoded by WP_085236245.1.
- ATP + D-Glutamate + UDP-N-acetylmuramoyl-L-alanine -> ADP + H+ + Phosphate + UDP-N-acetylmuramoyl-L-alanyl-D-glutamate in the cytosol. UDP-N-acetylmuramoyl-L-alanyl-D-glutamate synthetase (EC 6.3.2.9), encoded by WP_085238067.1.
- Meso-2,6-Diaminoheptanedioate + ATP + UDP-N-acetylmuramoyl-L-alanyl-D-glutamate -> ADP + H+ + Phosphate + UDP-N-acetylmuramoyl-L-alanyl-D-gamma-glutamyl-meso-2,6-diaminopimelate in the cytosol. UDP-N-acetylmuramoyl-L-alanyl-D-glutamyl-meso-2,6-diaminopimelate synthetase (EC 6.3.2.13), encoded by WP_085236526.1 or WP_085237916.1.
- D-Glucose 1-phosphate + H+ + UTP -> Diphosphate + UDPglucose in the cytosol. UTP-glucose-1-phosphate uridylyltransferase (irreversible) (EC 2.7.7.9), encoded by WP_085238421.1.
- D-Fructose 6-phosphate + L-Glutamine -> D-Glucosamine 6-phosphate + L-Glutamate in the cytosol. Glutamine-fructose-6-phosphate transaminase (EC 2.6.1.16), encoded by WP_085236797.1.
- D-Glucosamine 1-phosphate <-> D-Glucosamine 6-phosphate in the cytosol. Phosphoglucosamine mutase (EC 5.4.2.10), encoded by WP_085236802.1.
- D-Glutamate <-> L-Glutamate in the cytosol. Glutamate racemase (EC 5.1.1.3), encoded by WP_085238042.1.
- H2O + Two linked disacharide pentapeptide and tripeptide murein units (uncrosslinked, middle of chain) -> D-Alanine + Two linked disacharide tetrapeptide and tripeptide murein units (uncrosslinked, middle of chain) in the extracellular space. Murein D,D-carboxypeptidase (murein5p3p) (periplasm) (EC 3.4.16.4), encoded by WP_085237664.1.
- H2O + 1D-myo-Inositol 1-phosphate -> Myo-Inositol + Phosphate in the cytosol. Myo-inositol 1-phosphatase (EC 3.1.3.25), encoded by WP_085236948.1 or WP_085238007.1.
- 2 Undecaprenyl-diphospho-N-acetylmuramoyl-(N-acetylglucosamine)-L-ala-D-glu-meso-2,6-diaminopimeloyl-D-ala-D-ala -> 2 H+ + Two linked disacharide pentapeptide murein units (uncrosslinked, middle of chain) + 2 Undecaprenyl diphosphate in the extracellular space. Murein polymerizing transglycosylase, encoded by WP_085238308.1.
- Two linked disacharide pentapeptide murein units (uncrosslinked, middle of chain) -> D-Alanine + Two disacharide linked murein units, pentapeptide crosslinked tetrapeptide (A2pm->D-ala) (middle of chain) in the extracellular space. Murein crosslinking transpeptidase 1A:(A2pm->D-ala) (periplasm), encoded by WP_085238308.1.
- H2O + Two disacharide linked murein units, pentapeptide crosslinked tetrapeptide (A2pm->D-ala) (middle of chain) -> D-Alanine + Two disacharide linked murein units, tetrapeptide corsslinked tetrapeptide (A2pm->D-ala) (middle of chain) in the extracellular space. Murein D,D-carboxypeptidase (murein5px4p) (periplasm) (EC 3.4.16.4), encoded by WP_085237664.1.
- Two linked disacharide pentapeptide murein units (uncrosslinked, middle of chain) -> D-Alanyl-D-alanine + Two disacharide linked murein units, pentapeptide corsslinked tripeptide (A2pm->A2pm) (middle of chain) in the extracellular space. Murein crosslinking transpeptidase 1B:(A2pm->A2pm) (periplasm), encoded by WP_085238308.1.
- H2O + Two linked disacharide pentapeptide murein units (uncrosslinked, middle of chain) -> D-Alanine + Two linked disacharide pentapeptide and tetrapeptide murein units (uncrosslinked, middle of chain) in the extracellular space. Murein D,D-carboxypeptidase (murein5p5p) (periplasm) (EC 3.4.16.4), encoded by WP_085237664.1.
- H2O + Two linked disacharide pentapeptide and tetrapeptide murein units (uncrosslinked, middle of chain) -> D-Alanine + Two linked disacharide tetrapeptide murein units (uncrosslinked, middle of chain) in the extracellular space. Murein D,D-carboxypeptidase (murein5p4p) (periplasm) (EC 3.4.16.4), encoded by WP_085237664.1.
- Two linked disacharide pentapeptide murein units (uncrosslinked, middle of chain) + Undecaprenyl-diphospho-N-acetylmuramoyl-(N-acetylglucosamine)-L-ala-D-glu-meso-2,6-diaminopimeloyl-D-ala-D-ala -> H+ + Three linked disacharide pentapeptide murein units (uncrosslinked, middle of chain) + Undecaprenyl diphosphate in the extracellular space. Murein polymerizing transglycosylase 2 (three linked units), encoded by WP_085238308.1.
- Three linked disacharide pentapeptide murein units (uncrosslinked, middle of chain) -> 2 D-Alanine + Three disacharide linked murein units (pentapeptide crosslinked tetrapeptide (A2pm->D-ala) tetrapeptide corsslinked tetrapeptide (A2pm->D-ala)) (middle of chain) in the extracellular space. Murein crosslinking transpeptidase 1A:(A2pm->D-ala) (periplasm), encoded by WP_085238308.1.
- H2O + Three disacharide linked murein units (pentapeptide crosslinked tetrapeptide (A2pm->D-ala) tetrapeptide corsslinked tetrapeptide (A2pm->D-ala)) (middle of chain) -> D-Alanine + Three disacharide linked murein units (tetrapeptide crosslinked tetrapeptide (A2pm->D-ala) & tetrapeptide corsslinked tetrapeptide (A2pm->D-ala)) (middle of chain) in the extracellular space. Murein D,D-carboxypeptidase (murein5px4px4p) (periplasm) (EC 3.4.16.4), encoded by WP_085237664.1.
- H2O + Undecaprenyl diphosphate -> H+ + Phosphate + Undecaprenyl phosphate in the cytosol. Undecaprenyl-diphosphatase, no gene assigned.

Genes: WP_085236755.1, WP_085238179.1, WP_085236733.1, WP_085238396.1, WP_085237517.1, WP_085238421.1, WP_085236797.1, WP_085238042.1, WP_085238308.1, WP_085237664.1, WP_085236948.1, WP_085238007.1, WP_085238066.1, WP_085236802.1, WP_085236526.1, WP_085237916.1, WP_085236757.1, WP_085236778.1, WP_085236811.1, WP_085238288.1, WP_085238067.1, WP_085236245.1, WP_085237738.1, WP_085236731.1